Ubiquinone biosynthesis in Taeniopygia guttata

Class: Cofactor biosynthesis. Proteins placed by automatic annotation (unreviewed entries).

Member: 2-methoxy-6-polyprenyl-1,4-benzoquinol methylase (EC 2.1.1.201). Genes: COQ5 (H0ZH02)
  a 2-methoxy-6-(all-trans-polyprenyl)benzene-1,4-diol + S-adenosyl-L-methionine = a 5-methoxy-2-methyl-3-(all-trans-polyprenyl)benzene-1,4-diol + S-adenosyl-L-homocysteine + H(+) [RHEA:28286]
Member: 3-demethylubiquinol 3-O-methyltransferase (EC 2.1.1.64); polyprenyldihydroxybenzoate methyltransferase (EC 2.1.1.114). Genes: COQ3 (H0ZPX1)
  a 3-demethylubiquinol + S-adenosyl-L-methionine = a ubiquinol + S-adenosyl-L-homocysteine + H(+) [RHEA:44380]
  a 3-demethylubiquinone + S-adenosyl-L-methionine = a ubiquinone + S-adenosyl-L-homocysteine [RHEA:81215]
  a 3,4-dihydroxy-5-(all-trans-polyprenyl)benzoate + S-adenosyl-L-methionine = a 4-hydroxy-3-methoxy-5-(all-trans-polyprenyl)benzoate + S-adenosyl-L-homocysteine + H(+) [RHEA:44452]
Member: 4-hydroxybenzoate polyprenyltransferase (EC 2.5.1.39). Genes: COQ2 (H0YVE1)
  an all-trans-polyprenyl diphosphate + 4-hydroxybenzoate = a 4-hydroxy-3-(all-trans-polyprenyl)benzoate + diphosphate [RHEA:44504]
  all-trans-decaprenyl diphosphate + 4-hydroxybenzoate = 4-hydroxy-3-(all-trans-decaprenyl)benzoate + diphosphate [RHEA:44564]
  all-trans-nonaprenyl diphosphate + 4-hydroxybenzoate = 4-hydroxy-3-(all-trans-nonaprenyl)benzoate + diphosphate [RHEA:17709]
Member: 4-hydroxybenzoate polyprenyltransferase (EC 2.5.1.39). Genes: UBIAD1 (A0A674HPK4)
  all-trans-decaprenyl diphosphate + 4-hydroxybenzoate = 4-hydroxy-3-(all-trans-decaprenyl)benzoate + diphosphate [RHEA:44564]
  menadiol + (2E,6E,10E)-geranylgeranyl diphosphate = menaquinol-4 + diphosphate [RHEA:74083]
Member: 3-demethoxyubiquinol 3-hydroxylase (EC 1.14.99.60). Genes: COQ7 (H0ZGK3)
  a 5-methoxy-2-methyl-3-(all-trans-polyprenyl)benzene-1,4-diol + AH2 + O2 = a 3-demethylubiquinol + A + H2O [RHEA:50908]
Member: 4-hydroxy-3-methoxy-5-polyprenylbenzoate decarboxylase (EC 4.1.1.130). Genes: COQ4 (H0YZS3)
  a 4-hydroxy-3-methoxy-5-(all-trans-polyprenyl)benzoate + H(+) = a 2-methoxy-6-(all-trans-polyprenyl)phenol + CO2 [RHEA:81179]
Member: 4-hydroxy-3-polyprenylbenzoate 5-hydroxylase (EC 1.14.15.45); 2-methoxy-6-polyprenylphenol 4-hydroxylase (EC 1.14.15.46). Genes: COQ6 (H0ZPC3)
  a 4-hydroxy-3-(all-trans-polyprenyl)benzoate + 2 reduced [2Fe-2S]-[ferredoxin] + O2 + 2 H(+) = a 3,4-dihydroxy-5-(all-trans-polyprenyl)benzoate + 2 oxidized [2Fe-2S]-[ferredoxin] + H2O [RHEA:81195]
  a 2-methoxy-6-(all-trans-polyprenyl)phenol + 2 reduced [2Fe-2S]-[ferredoxin] + O2 + 2 H(+) = a 2-methoxy-6-(all-trans-polyprenyl)benzene-1,4-diol + 2 oxidized [2Fe-2S]-[ferredoxin] + H2O [RHEA:81183]
Other members. Genes: B5FZ60, B5FZ61, B5FZ62, COQ8A (H0Z1P4), COQ9 (H0Z3N1)
